Tetrahydrofolate interconversion in Desulfobacter postgatei 2ac9

Class: One-carbon metabolism. Proteins placed by automatic annotation (unreviewed entries).

Member: glycine hydroxymethyltransferase (EC 2.1.2.1). Genes: glyA (DespoDRAFT_02874, I5B5C9)
  (6R)-5,10-methylene-5,6,7,8-tetrahydrofolate + glycine + H2O = (6S)-5,6,7,8-tetrahydrofolate + L-serine [RHEA:15481]
Member: methylenetetrahydrofolate reductase (NADH) (EC 1.5.1.54); methylenetetrahydrofolate reductase [NAD(P)H] (EC 1.5.1.20). Genes: DespoDRAFT_03247 (I5B6B4)
  (6S)-5-methyl-5,6,7,8-tetrahydrofolate + NAD(+) = (6R)-5,10-methylene-5,6,7,8-tetrahydrofolate + NADH + H(+) [RHEA:19821]
Member: formate--tetrahydrofolate ligase (EC 6.3.4.3). Genes: fhs (DespoDRAFT_02956, I5B5L0)
  (6S)-5,6,7,8-tetrahydrofolate + formate + ATP = (6R)-10-formyltetrahydrofolate + ADP + phosphate [RHEA:20221]
Member: methylenetetrahydrofolate dehydrogenase (NADP(+)) (EC 1.5.1.5); methenyltetrahydrofolate cyclohydrolase (EC 3.5.4.9). Genes: folD (DespoDRAFT_02957, I5B5L1)
  (6R)-5,10-methylene-5,6,7,8-tetrahydrofolate + NADP(+) = (6R)-5,10-methenyltetrahydrofolate + NADPH [RHEA:22812]
  (6R)-5,10-methenyltetrahydrofolate + H2O = (6R)-10-formyltetrahydrofolate + H(+) [RHEA:23700]
